Type IVB secretion/DNA transfer system in Chlorobium limicola

Genome GCF_000020465.1 (Chlorobiota); 1 of 7 orthologous groups present.

- DotG, Type IVB secretion/DNA transfer system protein DotG/IcmE, contains pentapeptide repeats (COG1357): CLIM_RS02750 (WP_012465510.1, 338 aa), CLIM_RS07350 (WP_012466406.1, 193 aa), CLIM_RS11855 (WP_223294096.1, 428 aa), CLIM_RS12760 (WP_012466527.1, 408 aa)
Not found in this genome: DotC (COG6034), DotD (COG6035), DotE (COG6036), DotF (COG6037), DotH (COG6038), DotN (COG6039)
